# Autophagy - other - Eremothecium gossypii
KEGG pathway ago04136
Organism: Eremothecium gossypii (Eukaryotes > Fungi > Ascomycetes > Saccharomycetes)
Genes are placed on KEGG's reference pathway by orthology. The organism may not use every step.
Class: Cellular Processes > Transport and catabolism

[Interactions and regulation (reference wiring, genes placed by orthology)]
AGOS_ADR331C [RAPTOR] binds AGOS_AFR420W [MTOR].
AGOS_AFR420W [MTOR] binds AGOS_AAL009C [MLST8].
The complex of AGOS_ADR331C [RAPTOR] + AGOS_AFR420W [MTOR] + AGOS_AAL009C [MLST8] inhibits the complex of AGOS_ACL054W [ULK2] + AGOS_AEL277C [ATG13] + AGOS_ADL307W [ATG11] by phosphorylation.
The complex of AGOS_ADR331C [RAPTOR] + AGOS_AFR420W [MTOR] + AGOS_AAL009C [MLST8] activates AGOS_ABR072W [IGBP1].
AGOS_ABR072W [IGBP1] activates AGOS_ADR099C [PPP2C].
AGOS_ADR099C [PPP2C] inhibits the complex of AGOS_ACL054W [ULK2] + AGOS_AEL277C [ATG13] + AGOS_ADL307W [ATG11] by dephosphorylation.
AGOS_ACL054W [ULK2] activates AGOS_AEL277C [ATG13].
AGOS_AEL277C [ATG13] binds AGOS_ADL307W [ATG11].
AGOS_AGL113C [PIK3C3] activates 1-Phosphatidyl-D-myo-inositol by phosphorylation.
AGOS_ACR131C [ATG5] binds AGOS_AAR160W [ATG12].
The complex of AGOS_AAR160W [ATG12] + AGOS_ACR131C [ATG5] indirectly activates AGOS_AER396W [GABARAP].
The complex of AGOS_AAR160W [ATG12] + AGOS_ACR131C [ATG5] activates AGOS_AFL178W [ATG3].
AGOS_AFL178W [ATG3] activates AGOS_AER396W [GABARAP].
AGOS_ABL191W [ATG4] activates AGOS_AER396W [GABARAP].
AGOS_ABL191W [ATG4] inhibits the complex of AGOS_AER396W [GABARAP] + Phosphatidylethanolamine.
AGOS_AER298C [ATG7] activates AGOS_AAR160W [ATG12] and AGOS_AER396W [GABARAP].

[Genes]
AGOS_ADR331C: ADR331Cp [K07204]
AGOS_AFR420W: AFR420Wp [K07203; EC 2.7.11.1]
AGOS_AAL009C: AAL009Cp [K08266]
AGOS_ACL054W: ACL054Wp [K08269; EC 2.7.11.1]
AGOS_AEL277C: AEL277Cp [K08331]
AGOS_ADL307W: ADL307Wp [K08330]
AGOS_ABR072W: ABR072Wp [K17606]
AGOS_ADR099C: ADR099Cp [K04382; EC 3.1.3.16]
AGOS_ADR071W: ADR071Wp [K17907]
AGOS_ABL208W: ABL208Wp [K17906]
AGOS_AAL119W: AAL119Wp [K17908]
AGOS_ABR189W: ABR189Wp [K17908]
AGOS_ACR154W: ACR154Wp [K08334]
AGOS_AGL113C: AGL113Cp [K00914; EC 2.7.1.137]
AGOS_ADL316C: ADL316Cp [K08333; EC 2.7.11.1]
AGOS_AAR160W: AAR160Wp [K08336]
AGOS_ACR131C: ACR131Cp [K08339]
AGOS_AER298C: AER298Cp [K08337]
AGOS_AFL178W: AFL178Wp [K08343]
AGOS_AER396W: AER396Wp [K08341]
AGOS_ABL191W: ABL191Wp [K08342; EC 3.4.22.-]
